Organism: Selaginella moellendorffii
Source: MapMan bin assignment (PLAZA 5.0)

Homogentisate solanesyltransferase (1):
SMO203G0078

MSBQ-methyltransferase (1):
SMO356G0534

MapMan bin: Coenzyme metabolism > prenylquinone biosynthesis > plastoquinone biosynthesis
Identifier: 7.8.4
Parent bin: Coenzyme metabolism > prenylquinone biosynthesis
Child terms with annotated genes: Coenzyme metabolism > prenylquinone biosynthesis > plastoquinone biosynthesis > homogentisate solanesyltransferase (HST) (1); Coenzyme metabolism > prenylquinone biosynthesis > plastoquinone biosynthesis > MSBQ-methyltransferase (APG1) (1)
